Pathway: Amino sugar and nucleotide sugar metabolism - Pyrodictium delaneyi
KEGG pathway pdl00520
Organism: Pyrodictium delaneyi (Prokaryotes > Archaea > Thermoproteota > Pyrodictium)
Projected from a reference pathway through KEGG orthologs, so not all of it need apply to this organism.
Class: Metabolism > Glycan biosynthesis and metabolism

UDP-GlcNAc biosynthesis, prokaryotes, Fru-6P => UDP-GlcNAc (module M00909, partly present)
1) D-Fructose 6-phosphate => D-Glucosamine 6-phosphate. L-Glutamine + D-Fructose 6-phosphate <=> L-Glutamate + D-Glucosamine 6-phosphate (R00768, EC 2.6.1.16). Catalysed by glutamine---fructose-6-phosphate transaminase (isomerizing): Pyrde_1696.
2) D-Glucosamine 6-phosphate <=> alpha-D-Glucosamine 1-phosphate. Reaction R02060. No gene is listed for this step.
3) alpha-D-Glucosamine 1-phosphate => N-Acetyl-alpha-D-glucosamine 1-phosphate. Acetyl-CoA + alpha-D-Glucosamine 1-phosphate <=> CoA + N-Acetyl-alpha-D-glucosamine 1-phosphate (R05332, EC 2.3.1.157). Catalysed by UDP-N-acetylglucosamine diphosphorylase / glucose-1-phosphate thymidylyltransferase / UDP-N-acetylgalactosamine diphosphorylase / glucosamine-1-phosphate N-acetyltransferase / galactosamine-1-phosphate N-acetyltransferase: Pyrde_1774.
4) N-Acetyl-alpha-D-glucosamine 1-phosphate => UDP-N-acetyl-alpha-D-glucosamine. UTP + N-Acetyl-alpha-D-glucosamine 1-phosphate <=> Diphosphate + UDP-N-acetyl-alpha-D-glucosamine (R00416, EC 2.7.7.23). Catalysed by UDP-N-acetylglucosamine diphosphorylase / glucose-1-phosphate thymidylyltransferase / UDP-N-acetylgalactosamine diphosphorylase / glucosamine-1-phosphate N-acetyltransferase / galactosamine-1-phosphate N-acetyltransferase: Pyrde_1774.

UDP-GalNAc biosynthesis, Fru-6P => UDP-GalNAc (module M01002, partly present)
1) D-Fructose 6-phosphate => D-Glucosamine 6-phosphate. Reaction R00768 (Pyrde_1696), as in step 1 of module M00909.
2) D-Glucosamine 6-phosphate <=> D-Galactosamine 6-phosphate. Reaction R12220. No gene is listed for this step.
3) D-Galactosamine 6-phosphate <=> alpha-D-Galactosamine 1-phosphate. Reaction R12221. No gene is listed for this step.
4) alpha-D-Galactosamine 1-phosphate => N-Acetyl-alpha-D-galactosamine 1-phosphate. Acetyl-CoA + alpha-D-Galactosamine 1-phosphate <=> CoA + N-Acetyl-alpha-D-galactosamine 1-phosphate (R12242, EC 2.3.1.276). Catalysed by UDP-N-acetylglucosamine diphosphorylase / glucose-1-phosphate thymidylyltransferase / UDP-N-acetylgalactosamine diphosphorylase / glucosamine-1-phosphate N-acetyltransferase / galactosamine-1-phosphate N-acetyltransferase: Pyrde_1774.
5) N-Acetyl-alpha-D-galactosamine 1-phosphate <=> UDP-N-acetyl-D-galactosamine. UTP + N-Acetyl-alpha-D-galactosamine 1-phosphate <=> Diphosphate + UDP-N-acetyl-D-galactosamine (R10183, EC 2.7.7.83). Catalysed by UDP-N-acetylglucosamine diphosphorylase / glucose-1-phosphate thymidylyltransferase / UDP-N-acetylgalactosamine diphosphorylase / glucosamine-1-phosphate N-acetyltransferase / galactosamine-1-phosphate N-acetyltransferase: Pyrde_1774.

GDP-Man biosynthesis, Fru-6P => GDP-Man (module M01000, partly present)
1) D-Fructose 6-phosphate <=> D-Mannose 6-phosphate. D-Mannose 6-phosphate <=> D-Fructose 6-phosphate (R00772, EC 5.3.1.8). Catalysed by glucose/mannose-6-phosphate isomerase: Pyrde_0899.
2) D-Mannose 6-phosphate <=> D-Mannose 1-phosphate (R01818, EC 5.4.2.8). Catalysed by phosphomannomutase / phosphoglucomutase: Pyrde_0972.
3) D-Mannose 1-phosphate <=> GDP-mannose. Reaction R00885. No gene is listed for this step.

Further reactions
* alpha-D-Glucose 6-phosphate <=> D-Glucose 1-phosphate. D-Glucose 1-phosphate <=> alpha-D-Glucose 6-phosphate (R00959, EC 5.4.2.2). Catalysed by phosphomannomutase / phosphoglucomutase: Pyrde_0972.
* UDP-glucose <=> UDP-alpha-D-galactose (R00291, EC 5.1.3.2). Catalysed by UDP-glucose 4-epimerase: Pyrde_1945.
* N-Acetyl-D-glucosamine => N-Acetyl-D-glucosamine 6-phosphate. Protein N(pi)-phospho-L-histidine + N-Acetyl-D-glucosamine <=> Protein histidine + N-Acetyl-D-glucosamine 6-phosphate (R05199, EC 2.7.1.193). Catalysed by sugar PTS system EIIA component: Pyrde_0274.
* N-Acetylmuramate => N-Acetylmuramic acid 6-phosphate. N-Acetylmuramate + Protein N(pi)-phospho-L-histidine <=> N-Acetylmuramic acid 6-phosphate + Protein histidine (R08559, EC 2.7.1.192). Catalysed by sugar PTS system EIIA component: Pyrde_0274.
* alpha-D-Glucose 6-phosphate <=> beta-D-Fructose 6-phosphate (R02740, EC 5.3.1.9). Catalysed by glucose/mannose-6-phosphate isomerase: Pyrde_0899.
* alpha-D-Glucose 6-phosphate <=> D-Fructose 6-phosphate (R13199, EC 5.3.1.9). Catalysed by glucose/mannose-6-phosphate isomerase: Pyrde_0899.
* D-Glucose 1-phosphate => dTDP-glucose. dTTP + D-Glucose 1-phosphate <=> Diphosphate + dTDP-glucose (R02328, EC 2.7.7.24). Catalysed by glucose-1-phosphate thymidylyltransferase: Pyrde_1695; UDP-N-acetylglucosamine diphosphorylase / glucose-1-phosphate thymidylyltransferase / UDP-N-acetylgalactosamine diphosphorylase / glucosamine-1-phosphate N-acetyltransferase / galactosamine-1-phosphate N-acetyltransferase: Pyrde_1774.
* D-Glucose => alpha-D-Glucose 6-phosphate. Protein N(pi)-phospho-L-histidine + D-Glucose <=> Protein histidine + alpha-D-Glucose 6-phosphate (R02738, EC 2.7.1.199). Catalysed by sugar PTS system EIIA component: Pyrde_0274.
